Metabolism of xenobiotics by cytochrome P450 - Epinephelus lanceolatus (giant grouper)
KEGG pathway ely00980
Organism: Epinephelus lanceolatus (giant grouper) (Eukaryotes > Animals > Fishes > other Teleostei)
Derived from the reference map by orthology, which does not show that the pathway is active here.
Class: Metabolism > Xenobiotics biodegradation and metabolism

Reactions
(1R,2S)-Naphthalene 1,2-oxide => (1R)-Hydroxy-(2R)-glutathionyl-1,2-dihydronaphthalene. (1R,2S)-Naphthalene 1,2-oxide + Glutathione <=> (1R)-Hydroxy-(2R)-glutathionyl-1,2-dihydronaphthalene (R07002, EC 2.5.1.18). Catalysed by glutathione S-transferase: 117248013, 117248028, 117248550, 117248774, 117249424, gstt2 (117252168), gstt1a (117253230), gstt1b (117255713), 117258765, mgst2 (117261476), 117263708, 117263709, 117263710, mgst3b (117266882), mgst3a (117271687); glutathione S-transferase kappa 1: 117266307.
(1R,2S)-Naphthalene 1,2-oxide => 1,2-Dihydronaphthalene-1,2-diol. (1R,2S)-Naphthalene 1,2-oxide + H2O <=> 1,2-Dihydronaphthalene-1,2-diol (R07013, EC 3.3.2.9). Catalysed by microsomal epoxide hydrolase: ephx5 (117248410), ephx1 (117271285).
1,2-Dihydronaphthalene-1,2-diol => Naphthalene-1,2-diol. 1,2-Dihydronaphthalene-1,2-diol + NADP+ <=> Naphthalene-1,2-diol + NADPH + H+ (R07015, EC 1.3.1.20). Catalysed by dihydrodiol dehydrogenase / D-xylose 1-dehydrogenase (NADP): dhdh.2 (117251231), 117257557.
(1S,2R)-Naphthalene 1,2-oxide => (1R)-Glutathionyl-(2R)-hydroxy-1,2-dihydronaphthalene. (1S,2R)-Naphthalene 1,2-oxide + Glutathione <=> (1R)-Glutathionyl-(2R)-hydroxy-1,2-dihydronaphthalene (R07003, EC 2.5.1.18). Catalysed by glutathione S-transferase: 117248013, 117248028, 117248550, 117248774, 117249424, gstt2, gstt1a, gstt1b, 117258765, mgst2, 117263708, 117263709, 117263710, mgst3b, mgst3a; glutathione S-transferase kappa 1: 117266307.
(1S,2R)-Naphthalene 1,2-oxide => (1S)-Hydroxy-(2S)-glutathionyl-1,2-dihydronaphthalene. (1S,2R)-Naphthalene 1,2-oxide + Glutathione <=> (1S)-Hydroxy-(2S)-glutathionyl-1,2-dihydronaphthalene (R07004, EC 2.5.1.18). Catalysed by glutathione S-transferase: 117248013, 117248028, 117248550, 117248774, 117249424, gstt2, gstt1a, gstt1b, 117258765, mgst2, 117263708, 117263709, 117263710, mgst3b, mgst3a; glutathione S-transferase kappa 1: 117266307.
(1S,2R)-Naphthalene 1,2-oxide => 1,2-Dihydronaphthalene-1,2-diol. (1S,2R)-Naphthalene 1,2-oxide + H2O <=> 1,2-Dihydronaphthalene-1,2-diol (R07014, EC 3.3.2.9). Catalysed by microsomal epoxide hydrolase: ephx5, ephx1.
1-Nitronaphthalene-7,8-oxide => 1-Nitro-7-hydroxy-8-glutathionyl-7,8-dihydronaphthalene. 1-Nitronaphthalene-7,8-oxide + Glutathione <=> 1-Nitro-7-hydroxy-8-glutathionyl-7,8-dihydronaphthalene (R07023, EC 2.5.1.18). Catalysed by glutathione S-transferase: 117248013, 117248028, 117248550, 117248774, 117249424, gstt2, gstt1a, gstt1b, 117258765, mgst2, 117263708, 117263709, 117263710, mgst3b, mgst3a; glutathione S-transferase kappa 1: 117266307.
1-Nitronaphthalene-7,8-oxide => 1-Nitro-7-glutathionyl-8-hydroxy-7,8-dihydronaphthalene. 1-Nitronaphthalene-7,8-oxide + Glutathione <=> 1-Nitro-7-glutathionyl-8-hydroxy-7,8-dihydronaphthalene (R07024, EC 2.5.1.18). Catalysed by glutathione S-transferase: 117248013, 117248028, 117248550, 117248774, 117249424, gstt2, gstt1a, gstt1b, 117258765, mgst2, 117263708, 117263709, 117263710, mgst3b, mgst3a; glutathione S-transferase kappa 1: 117266307.
1-Nitronaphthalene-5,6-oxide => 1-Nitro-5-hydroxy-6-glutathionyl-5,6-dihydronaphthalene. 1-Nitronaphthalene-5,6-oxide + Glutathione <=> 1-Nitro-5-hydroxy-6-glutathionyl-5,6-dihydronaphthalene (R07025, EC 2.5.1.18). Catalysed by glutathione S-transferase: 117248013, 117248028, 117248550, 117248774, 117249424, gstt2, gstt1a, gstt1b, 117258765, mgst2, 117263708, 117263709, 117263710, mgst3b, mgst3a; glutathione S-transferase kappa 1: 117266307.
1-Nitronaphthalene-5,6-oxide => 1-Nitro-5-glutathionyl-6-hydroxy-5,6-dihydronaphthalene. 1-Nitronaphthalene-5,6-oxide + Glutathione <=> 1-Nitro-5-glutathionyl-6-hydroxy-5,6-dihydronaphthalene (R07026, EC 2.5.1.18). Catalysed by glutathione S-transferase: 117248013, 117248028, 117248550, 117248774, 117249424, gstt2, gstt1a, gstt1b, 117258765, mgst2, 117263708, 117263709, 117263710, mgst3b, mgst3a; glutathione S-transferase kappa 1: 117266307.
1-Nitronaphthalene-5,6-oxide => 1-Nitro-5,6-dihydroxy-dihydronaphthalene. 1-Nitronaphthalene-5,6-oxide + H2O <=> 1-Nitro-5,6-dihydroxy-dihydronaphthalene (R07027, EC 3.3.2.9). Catalysed by microsomal epoxide hydrolase: ephx5, ephx1.
Bromobenzene-3,4-oxide => 3,4-Dihydro-3-hydroxy-4-S-glutathionyl bromobenzene. Bromobenzene-3,4-oxide + Glutathione <=> 3,4-Dihydro-3-hydroxy-4-S-glutathionyl bromobenzene (R07069, EC 2.5.1.18). Catalysed by glutathione S-transferase: 117248013, 117248028, 117248550, 117248774, 117249424, gstt2, gstt1a, gstt1b, 117258765, mgst2, 117263708, 117263709, 117263710, mgst3b, mgst3a; glutathione S-transferase kappa 1: 117266307.
Bromobenzene-3,4-oxide => Bromobenzene-3,4-dihydrodiol. Bromobenzene-3,4-oxide + H2O <=> Bromobenzene-3,4-dihydrodiol (R07071, EC 3.3.2.9). Catalysed by microsomal epoxide hydrolase: ephx5, ephx1.
Bromobenzene-2,3-oxide => 2,3-Dihydro-2-S-glutathionyl-3-hydroxy bromobenzene. Bromobenzene-2,3-oxide + Glutathione <=> 2,3-Dihydro-2-S-glutathionyl-3-hydroxy bromobenzene (R07070, EC 2.5.1.18). Catalysed by glutathione S-transferase: 117248013, 117248028, 117248550, 117248774, 117249424, gstt2, gstt1a, gstt1b, 117258765, mgst2, 117263708, 117263709, 117263710, mgst3b, mgst3a; glutathione S-transferase kappa 1: 117266307.
Bromobenzene-2,3-oxide => Bromobenzene-2,3-dihydrodiol. Bromobenzene-2,3-oxide + H2O <=> Bromobenzene-2,3-dihydrodiol (R07072, EC 3.3.2.9). Catalysed by microsomal epoxide hydrolase: ephx5, ephx1.
Benzo[a]pyrene => Benzo[a]pyrene-4,5-oxide + Benzo[a]pyrene-9,10-oxide + Benzo[a]pyrene-7,8-oxide. Benzo[a]pyrene + NADPH + Oxygen + H+ <=> Benzo[a]pyrene-9,10-oxide + NADP+ + H2O (R07079, EC 1.14.14.1). Catalysed by cytochrome P450 family 1 subfamily B1: cyp1b1 (117248681).
Benzo[a]pyrene-7,8-oxide => Benzo[a]pyrene-7,8-dihydrodiol. Benzo[a]pyrene-7,8-oxide + H2O <=> Benzo[a]pyrene-7,8-dihydrodiol (R07082, EC 3.3.2.9). Catalysed by microsomal epoxide hydrolase: ephx5, ephx1.
Benzo[a]pyrene-7,8-dihydrodiol => 7,8-Dihydro-7-hydroxy-8-S-glutathionyl-benzo[a]pyrene. Benzo[a]pyrene-7,8-dihydrodiol + Glutathione <=> 7,8-Dihydro-7-hydroxy-8-S-glutathionyl-benzo[a]pyrene + H2O (R07084, EC 2.5.1.18). Catalysed by glutathione S-transferase: 117248013, 117248028, 117248550, 117248774, 117249424, gstt2, gstt1a, gstt1b, 117258765, mgst2, 117263708, 117263709, 117263710, mgst3b, mgst3a; glutathione S-transferase kappa 1: 117266307.
Benzo[a]pyrene-7,8-dihydrodiol => Benzo[a]pyrene-7,8-dihydrodiol-9,10-oxide. Benzo[a]pyrene-7,8-dihydrodiol + NADPH + Oxygen + H+ <=> Benzo[a]pyrene-7,8-dihydrodiol-9,10-oxide + NADP+ + H2O (R07085, EC 1.14.14.1). Catalysed by cytochrome P450 family 1 subfamily B1: cyp1b1.
9-Hydroxybenzo[a]pyrene => 9-Hydroxybenzo[a]pyrene-4,5-oxide. 9-Hydroxybenzo[a]pyrene + NADPH + Oxygen + H+ <=> 9-Hydroxybenzo[a]pyrene-4,5-oxide + NADP+ + H2O (R07087, EC 1.14.14.1). Catalysed by cytochrome P450 family 1 subfamily B1: cyp1b1.
Benzo[a]pyrene-4,5-oxide => 4,5-Dihydro-4-hydroxy-5-S-glutathionyl-benzo[a]pyrene. Benzo[a]pyrene-4,5-oxide + Glutathione <=> 4,5-Dihydro-4-hydroxy-5-S-glutathionyl-benzo[a]pyrene (R07083, EC 2.5.1.18). Catalysed by glutathione S-transferase: 117248013, 117248028, 117248550, 117248774, 117249424, gstt2, gstt1a, gstt1b, 117258765, mgst2, 117263708, 117263709, 117263710, mgst3b, mgst3a; glutathione S-transferase kappa 1: 117266307.
Benzo[a]pyrene => Benzo[a]pyrene-4,5-oxide + Benzo[a]pyrene-9,10-oxide + Benzo[a]pyrene-7,8-oxide. Benzo[a]pyrene + NADPH + Oxygen + H+ <=> Benzo[a]pyrene-7,8-oxide + NADP+ + H2O (R07080, EC 1.14.14.1). Catalysed by cytochrome P450 family 1 subfamily B1: cyp1b1.
Benzo[a]pyrene => Benzo[a]pyrene-4,5-oxide + Benzo[a]pyrene-9,10-oxide + Benzo[a]pyrene-7,8-oxide. Benzo[a]pyrene + NADPH + Oxygen + H+ <=> Benzo[a]pyrene-4,5-oxide + NADP+ + H2O (R07081, EC 1.14.14.1). Catalysed by cytochrome P450 family 1 subfamily B1: cyp1b1.
2,2-Dichloroacetaldehyde => S-(2,2-Dichloro-1-hydroxy)ethyl glutathione. 2,2-Dichloroacetaldehyde + Glutathione <=> S-(2,2-Dichloro-1-hydroxy)ethyl glutathione (R07091, EC 2.5.1.18). Catalysed by glutathione S-transferase: 117248013, 117248028, 117248550, 117248774, 117249424, gstt2, gstt1a, gstt1b, 117258765, mgst2, 117263708, 117263709, 117263710, mgst3b, mgst3a; glutathione S-transferase kappa 1: 117266307.
1,1-Dichloroethylene epoxide => 2-(S-Glutathionyl)acetyl chloride. 1,1-Dichloroethylene epoxide + Glutathione <=> 2-(S-Glutathionyl)acetyl chloride + Hydrochloric acid (R07092, EC 2.5.1.18). Catalysed by glutathione S-transferase: 117248013, 117248028, 117248550, 117248774, 117249424, gstt2, gstt1a, gstt1b, 117258765, mgst2, 117263708, 117263709, 117263710, mgst3b, mgst3a; glutathione S-transferase kappa 1: 117266307.
2-(S-Glutathionyl)acetyl chloride => 2-(S-Glutathionyl)acetyl glutathione. 2-(S-Glutathionyl)acetyl chloride + Glutathione <=> 2-(S-Glutathionyl)acetyl glutathione + Hydrochloric acid (R07094, EC 2.5.1.18). Catalysed by glutathione S-transferase: 117248013, 117248028, 117248550, 117248774, 117249424, gstt2, gstt1a, gstt1b, 117258765, mgst2, 117263708, 117263709, 117263710, mgst3b, mgst3a; glutathione S-transferase kappa 1: 117266307.
Chloroacetyl chloride => S-(2-Chloroacetyl)glutathione. Chloroacetyl chloride + Glutathione <=> S-(2-Chloroacetyl)glutathione + Hydrochloric acid (R07093, EC 2.5.1.18). Catalysed by glutathione S-transferase: 117248013, 117248028, 117248550, 117248774, 117249424, gstt2, gstt1a, gstt1b, 117258765, mgst2, 117263708, 117263709, 117263710, mgst3b, mgst3a; glutathione S-transferase kappa 1: 117266307.
Chloral hydrate => Trichloroacetate. Chloral hydrate + NAD+ <=> Trichloroacetate + NADH + H+ (R07104, EC 1.2.1.5). Catalysed by aldehyde dehydrogenase (NAD(P)+): aldh3b4 (117252520), aldh3b1 (117268400).
Chloral hydrate => Trichloroethanol. Chloral hydrate + NADH + H+ <=> Trichloroethanol + NAD+ + H2O (R07105, EC 1.1.1.1). Catalysed by S-(hydroxymethyl)glutathione dehydrogenase / alcohol dehydrogenase: 117250600, 117260478, 117261005, 117266820, 117266984, 117266985, 117266986, 117267274, 117267546.
Trichloroethanol <=> Trichloroethanol glucuronide. Trichloroethanol + UDP-glucuronate <=> Trichloroethanol glucuronide + UDP (R07106, EC 2.4.1.17). Catalysed by glucuronosyltransferase: 117247375, 117249239, 117251829, 117251992, 117252422, 117252423, 117252424, 117252425, 117252719, 117252720, 117253768, 117253776, 117262815, ugt5d1 (117264091), 117267118, 117269264, 117269988, 117271876, ugt5g1 (117272647).
Trichloroethene => S-(1,2-Dichlorovinyl)glutathione. Trichloroethene + Glutathione <=> S-(1,2-Dichlorovinyl)glutathione + Hydrochloric acid (R07100, EC 2.5.1.18). Catalysed by glutathione S-transferase: 117248013, 117248028, 117248550, 117248774, 117249424, gstt2, gstt1a, gstt1b, 117258765, mgst2, 117263708, 117263709, 117263710, mgst3b, mgst3a; glutathione S-transferase kappa 1: 117266307.
2-Bromoacetaldehyde => S-(Formylmethyl)glutathione. 2-Bromoacetaldehyde + Glutathione <=> S-(Formylmethyl)glutathione + Hydrobromic acid (R07116, EC 2.5.1.18). Catalysed by glutathione S-transferase: 117248013, 117248028, 117248550, 117248774, 117249424, gstt2, gstt1a, gstt1b, 117258765, mgst2, 117263708, 117263709, 117263710, mgst3b, mgst3a; glutathione S-transferase kappa 1: 117266307.
1,2-Dibromoethane => Glutathione episulfonium ion. 1,2-Dibromoethane + Glutathione + H+ <=> Glutathione episulfonium ion + 2 Hydrobromic acid (R07113, EC 2.5.1.18). Catalysed by glutathione S-transferase: 117248013, 117248028, 117248550, 117248774, 117249424, gstt2, gstt1a, gstt1b, 117258765, mgst2, 117263708, 117263709, 117263710, mgst3b, mgst3a; glutathione S-transferase kappa 1: 117266307.
Aflatoxin B1-exo-8,9-epoxide => Aflatoxin B1exo-8,9-epoxide-GSH. Aflatoxin B1-exo-8,9-epoxide + Glutathione <=> Aflatoxin B1exo-8,9-epoxide-GSH (R09409, EC 2.5.1.18). Catalysed by glutathione S-transferase: 117248013, 117248028, 117248550, 117248774, 117249424, gstt2, gstt1a, gstt1b, 117258765, mgst2, 117263708, 117263709, 117263710, mgst3b, mgst3a; glutathione S-transferase kappa 1: 117266307.
Aflatoxin B1-exo-8,9-epoxide => Aflatoxin B1 diol. Aflatoxin B1-exo-8,9-epoxide + H2O <=> Aflatoxin B1 diol (R09410, EC 3.3.2.9). Catalysed by microsomal epoxide hydrolase: ephx5, ephx1.
Aflatoxin B1 dialdehyde <=> 1,2,3,4-Tetrahydro-alpha,7-dihydroxy-beta-(hydroxymethyl)-9-methoxy-3,4-dioxocyclopenta[c][1]benzopyran-6-propanal (R09412). Catalysed by aflatoxin B1 aldehyde reductase: akr7a3 (117256992).
1,2,3,4-Tetrahydro-alpha,7-dihydroxy-beta-(hydroxymethyl)-9-methoxy-3,4-dioxocyclopenta[c][1]benzopyran-6-propanal <=> 6-[2,3-Dihydroxy-1-(hydroxymethyl)propyl]-1,2-dihydro-7-hydroxy-9-methoxy-cyclopenta[c][1]benzopyran-3,4-dione (R09414). Catalysed by aflatoxin B1 aldehyde reductase: akr7a3.
Aflatoxin B1 dialdehyde <=> alpha-(1,2-Dihydroxyethyl)-1,2,3,4-tetrahydro-7-hydroxy-9-methoxy-3,4-dioxocyclopenta[c][1]benzopyran-6-acetaldehyde (R09413). Catalysed by aflatoxin B1 aldehyde reductase: akr7a3.
alpha-(1,2-Dihydroxyethyl)-1,2,3,4-tetrahydro-7-hydroxy-9-methoxy-3,4-dioxocyclopenta[c][1]benzopyran-6-acetaldehyde <=> 6-[2,3-Dihydroxy-1-(hydroxymethyl)propyl]-1,2-dihydro-7-hydroxy-9-methoxy-cyclopenta[c][1]benzopyran-3,4-dione (R09415). Catalysed by aflatoxin B1 aldehyde reductase: akr7a3.
7,12-Dimethylbenz[a]anthracene => 1a,11b-Dihydro-4,9-dimethylbenz[a]anthra[3,4-b]oxirene. 7,12-Dimethylbenz[a]anthracene + Oxygen + NADPH + H+ <=> 1a,11b-Dihydro-4,9-dimethylbenz[a]anthra[3,4-b]oxirene + H2O + NADP+ (R09416, EC 1.14.14.1). Catalysed by cytochrome P450 family 1 subfamily B1: cyp1b1.
1a,11b-Dihydro-4,9-dimethylbenz[a]anthra[3,4-b]oxirene => trans-3,4-Dihydro-3,4-dihydroxy-7,12-dimethylbenz[a]anthracene. 1a,11b-Dihydro-4,9-dimethylbenz[a]anthra[3,4-b]oxirene + H2O <=> trans-3,4-Dihydro-3,4-dihydroxy-7,12-dimethylbenz[a]anthracene (R09417, EC 3.3.2.9). Catalysed by microsomal epoxide hydrolase: ephx5, ephx1.
trans-3,4-Dihydro-3,4-dihydroxy-7,12-dimethylbenz[a]anthracene => (1aalpha,2beta,3alpha,11calpha)-1a,2,3,11c-Tetrahydro-6,11-dimethylbenzo[6,7]phenanthro[3,4-b]oxirene-2,3-diol. trans-3,4-Dihydro-3,4-dihydroxy-7,12-dimethylbenz[a]anthracene + Oxygen + NADPH + H+ <=> (1aalpha,2beta,3alpha,11calpha)-1a,2,3,11c-Tetrahydro-6,11-dimethylbenzo[6,7]phenanthro[3,4-b]oxirene-2,3-diol + H2O + NADP+ (R09418, EC 1.14.14.1). Catalysed by cytochrome P450 family 1 subfamily B1: cyp1b1.
4-(N-Nitrosomethylamino)-1-(3-pyridyl)-1-butanone => 4-(Methylnitrosamino)-1-(3-pyridyl)-1-butanol. 4-(N-Nitrosomethylamino)-1-(3-pyridyl)-1-butanone + NADPH + H+ <=> 4-(Methylnitrosamino)-1-(3-pyridyl)-1-butanol + NADP+ (R09420, EC 1.1.1.146, 1.1.1.184). Catalysed by carbonyl reductase 1: cbr1 (117271559); corticosteroid 11-beta-dehydrogenase isozyme 1: hsd11b1la (117254274).
Links 4-(Methylnitrosamino)-1-(3-pyridyl)-1-butanol and 4-(Methylnitrosamino)-1-(3-pyridyl)-1-butanol glucuronide. 4-(Methylnitrosamino)-1-(3-pyridyl)-1-butanol + UDP-glucuronate <=> 4-(Methylnitrosamino)-1-(3-pyridyl)-1-butanol glucuronide + UDP (R09426, EC 2.4.1.17). Catalysed by glucuronosyltransferase: 117247375, 117249239, 117251829, 117251992, 117252422, 117252423, 117252424, 117252425, 117252719, 117252720, 117253768, 117253776, 117262815, ugt5d1, 117267118, 117269264, 117269988, 117271876, ugt5g1.
Links 4-(Methylnitrosamino)-1-(3-pyridyl)-1-butanol and NNAL-N-glucuronide. 4-(Methylnitrosamino)-1-(3-pyridyl)-1-butanol + UDP-glucuronate <=> NNAL-N-glucuronide + UDP (R09427, EC 2.4.1.17). Catalysed by glucuronosyltransferase: 117247375, 117249239, 117251829, 117251992, 117252422, 117252423, 117252424, 117252425, 117252719, 117252720, 117253768, 117253776, 117262815, ugt5d1, 117267118, 117269264, 117269988, 117271876, ugt5g1.
7,12-Dimethylbenz[a]anthracene => 7,12-Dimethylbenz[a]anthracene 5,6-oxide. 7,12-Dimethylbenz[a]anthracene + Oxygen + NADPH + H+ <=> 7,12-Dimethylbenz[a]anthracene 5,6-oxide + H2O + NADP+ (R09442, EC 1.14.14.1). Catalysed by cytochrome P450 family 1 subfamily B1: cyp1b1.
7,12-Dimethylbenz[a]anthracene 5,6-oxide => trans-5,6-Dihydro-5,6-dihydroxy-7,12-dimethylbenz[a]anthracene. 7,12-Dimethylbenz[a]anthracene 5,6-oxide + H2O <=> trans-5,6-Dihydro-5,6-dihydroxy-7,12-dimethylbenz[a]anthracene (R09443, EC 3.3.2.9). Catalysed by microsomal epoxide hydrolase: ephx5, ephx1.
